MapMan bin: External stimuli response > salinity > SOS (Salt Overly Sensitive) signalling pathway > SOS3-SOS2 signalling > calcium-dependent SOS2 activator (SOS3)
Species: Salvia bowleyana
Database: MapMan bin assignment (PLAZA 5.0)
Identifier: 26.6.1.1.1
Parent bin: External stimuli response > salinity > SOS (Salt Overly Sensitive) signalling pathway > SOS3-SOS2 signalling

Genes assigned to this bin (1):
- SalBow4G0915
